A KEGG organism pathway
Organism: Pseudomonas viridiflava (Prokaryotes > Bacteria > other Gammaproteobacteria > Pseudomonas)
Derived from the reference map by orthology, which does not show that the pathway is active here.
Only part of this genome's gene assignments is listed here.

Genes
- ppiA (CFBP1590__1470): Peptidyl-prolyl cis-trans isomerase A [K03767; EC 5.2.1.8]

This pathway is Viral life cycle - HIV-1 - Pseudomonas viridiflava.
KEGG pathway pvd03250
Class: Genetic Information Processing > Information processing in viruses
